Aromatic Compounds Degradation, B Ketoadipate pathway in Gynuella sunshinyii YC6258
Subsystem of EMBL GEMs Gynuella sunshinyii YC6258, a genome-scale metabolic model of Gynuella sunshinyii YC6258. It holds 15 reactions and 8 genes.
The model file names no subsystems; reactions are grouped by the subsystem or pathway that their identifiers have in BiGG, VMH, KEGG or MetaCyc, so a group may be only a fragment of its pathway.

1. 4 hydroxybenzoate NADPHoxygen oxidoreductase  3 hydroxylating, EC 1.14.13.33
   4-Hydroxybenzoate + H+ + NADPH + O2 → H2O + NADP+ + 3,4-Dihydroxybenzoate  (cytosol)
   Genes: WP_044618227.1

2. Protocatechuate 3 4 dioxygenase, EC 1.13.11.3
   O2 + 3,4-Dihydroxybenzoate → 2 H+ + Cis,cis-Butadiene-1,2,4-tricarboxylate  (cytosol)

3. MUCCY kt, EC 5.5.1.2
   H+ + Cis,cis-Butadiene-1,2,4-tricarboxylate → 4-Carboxymuconolactone  (cytosol)

4. 4CMLCL kt, EC 4.1.1.44
   H+ + 4-Carboxymuconolactone → CO2 + 5-Oxo-4,5-dihydrofuran-2-acetate  (cytosol)

5. 3-oxoadipate enol-lactone hydrolase, EC 3.1.1.24
   H2O + 5-Oxo-4,5-dihydrofuran-2-acetate → H+ + 3-Oxoadipate  (cytosol)
   Genes: WP_044617991.1

6. Feruloyl coenzyme A synthetase  AMP forming, EC 6.2.1.12
   ATP + CoA + 3,4-Dihydroxy-trans-cinnamate → AMP + Diphosphate + Caffeoyl-CoA  (cytosol)

7. Enoyl CoA hydratasealdolase
   H2O + Caffeoyl-CoA → Acetyl-CoA + 3,4-dihydroxybenzaldehyde  (cytosol)
   Genes: WP_044618096.1

8. VNDH 3
   H2O + NAD+ + 3,4-dihydroxybenzaldehyde → 2 H+ + NADH + 3,4-Dihydroxybenzoate  (cytosol)
   Genes: WP_044617202.1

9. Coniferyl alcohol dehydrogenase
   NAD+ + Coniferol → H+ + NADH + Coniferyl aldehyde  (cytosol)

10. Coniferyl aldehyde dehydrogenase, EC 1.2.1.68
   H2O + NAD+ + Coniferyl aldehyde → 2 H+ + NADH + Ferulate  (cytosol)
   Genes: WP_044616318.1

11. Feruloyl coenzyme A synthetase  AMP forming, EC 6.2.1.34
   ATP + CoA + Ferulate → AMP + Diphosphate + Feruloyl-CoA  (cytosol)

12. Enoyl coa hydratasealdolase, EC 4.1.2.41
   H2O + Feruloyl-CoA → Acetyl-CoA + Vanillin  (cytosol)
   Genes: WP_044618096.1

13. VanillinNAD oxidoreductase, EC 1.2.1.67
   H2O + NAD+ + Vanillin → 2 H+ + NADH + Vanillate  (cytosol)
   Genes: WP_044617202.1

14. Vanillateoxygen oxidoreductase  demethylating, EC 1.14.13.82
   H+ + NADH + O2 + Vanillate → Formaldehyde + H2O + NAD+ + 3,4-Dihydroxybenzoate  (cytosol)
   Genes: WP_044618093.1 and WP_044618094.1

15. Dehydroshikimate dehydratase, EC 4.2.1.118
   3-Dehydroshikimate → H2O + 3,4-Dihydroxybenzoate  (cytosol)
   Genes: WP_044616439.1

Genes: WP_044618227.1, WP_044618096.1, WP_044616318.1, WP_044616439.1, WP_044617991.1, WP_044617202.1, WP_044618093.1, WP_044618094.1